Organism: Aquilegia oxysepala
Source: MapMan bin assignment (PLAZA 5.0)

Genes assigned to this bin (2):
- Aqoxy1G01875
- Aqoxy6G01545

MapMan bin: Protein biosynthesis > translation initiation > mRNA loading > eIF4F mRNA unwinding complex > component eIF4E
Identifier: 17.4.2.3.1
Parent bin: Protein biosynthesis > translation initiation > mRNA loading > eIF4F mRNA unwinding complex
